A KEGG organism pathway
Organism: Vreelandella aquamarina Althf1 (Prokaryotes > Bacteria > other Gammaproteobacteria > Vreelandella)
Genes are placed on KEGG's reference pathway by orthology. The organism may not use every step.

Genes:
- HAALTHF_06420n: hypothetical protein [K03043; EC 2.7.7.6]
- HAALTHF_06430n: hypothetical protein [K03043; EC 2.7.7.6]
- rpoC (HAALTHF_06400n): DNA-directed RNA polymerase subunit beta' [K03046; EC 2.7.7.6]
- HAALTHF_06050n: hypothetical protein [K03040; EC 2.7.7.6]
- HAALTHF_10600n: hypothetical protein [K03060; EC 2.7.7.6]

This pathway is RNA polymerase - Vreelandella aquamarina Althf1.
KEGG pathway haxi03020
Class: Genetic Information Processing > Transcription
